# RNA biosynthesis > RNA polymerase II-dependent transcription > transcription co-activation > SAGA complex > DUB histone deubiquitinating module > component SGF11

Organism: Arabidopsis thaliana
Source: MapMan bin assignment (MapMan store resource 532)

Genes assigned to this bin (1):
- AT5G58575 (SAGA-associated factor-like protein)

Identifier: 15.3.4.3.2.1
Parent bin: RNA biosynthesis > RNA polymerase II-dependent transcription > transcription co-activation > SAGA complex > DUB histone deubiquitinating module
